D-Arginine and D-ornithine metabolism in Brucella canis (strain ATCC 23365 / NCTC 10854)
Subsystem of Path2Models BMID000000140797, a genome-scale metabolic model of Brucella canis (strain ATCC 23365 / NCTC 10854). It holds 3 reactions and 1 gene.
The model assigns no subsystems; reactions are grouped by the KEGG pathway of their KEGG reaction, so a group may be only a fragment of its pathway. Arrows are two-way because the pipeline did not curate directions.

- D-argininium(1+) + a 2-oxocarboxylate ⇌ 5-guanidino-2-oxopentanoate + a D-amino acid in the intracellular. D-Arginine:2-oxoglutarate aminotransferase (EC 2.6.1.21), encoded by BCAN_RS14440 [BCAN_B0954].
- D-ornithinium(1+) + a 2-oxocarboxylate ⇌ 5-amino-2-oxopentanoic acid zwitterion + a D-amino acid in the intracellular. D-Ornithine:2-oxoglutarate aminotransferase (EC 2.6.1.21), encoded by BCAN_RS14440 [BCAN_B0954].
- NH4(+) + 5-amino-2-oxopentanoic acid zwitterion + hydrogen peroxide ⇌ D-ornithinium(1+) + H2O + dioxygen in the intracellular. D-Ornithine:oxygen oxidoreductase (deaminating) (EC 1.4.3.3), encoded by BCAN_RS14440 [BCAN_B0954].